AGORA2 Pseudoglutamicibacter albus DNF00011, a genome-scale metabolic model of Pseudoglutamicibacter albus DNF00011: subsystems with one or two reactions
Reactions are grouped by the subsystem they have in other AGORA2 strains.

- 3-hydroxypropanoyl-CoA(4-) ⇌ H2O + acryloyl-CoA(4-) in the cytoplasm. 3-Hydroxypropionyl-CoA hydro-lyase, encoded by HMPREF2128_RS10220 or HMPREF2128_RS09430 or HMPREF2128_RS05695 or HMPREF2128_RS10305.
Subsystem: Carbon fixation pathways in prokaryotes

- 4-nitrophenyl phosphate(2-) + H2O → H+ + phosphate + 4-Hydroxynitrobenzene, p-Nitrophenol in the cytoplasm. 4-Nitrophenyl phosphate phosphohydrolase (EC 3.1.3.1, 3.1.3.2, 3.1.3.41), encoded by HMPREF2128_RS06030.
Subsystem: Aminobenzoate degradation

- L-arabinitol + NADP+ ⇌ L-arabinose + H+ + NADPH in the cytoplasm. L-arabinitol:NADP oxidoreductase (EC 1.1.1.21), encoded by HMPREF2128_RS05305.
Subsystem: Pentose and glucuronate interconversions

- L-cysteinylglycine + H2O → L-cysteine + Glycine in the cytoplasm. Alanyl Aminopeptidase (Cys-Gly) (EC 3.4.11.1, 3.4.11.2, 3.4.11.23, 3.4.13.-, 3.4.13.18), encoded by HMPREF2128_RS00910 or HMPREF2128_RS10785 or HMPREF2128_RS02275 or HMPREF2128_RS00980 or HMPREF2128_RS02205 or HMPREF2128_RS04900 or HMPREF2128_RS03310.
- L-cysteinylglycine + L-glutamate → Reduced glutathione + H2O in the cytoplasm. Gamma-glutamyltransferase (EC 2.3.2.2), no gene assigned.
Subsystem: Glutathione metabolism

- Holocarboxylase (biotin covalent bound to Lys residue of apoC) + ATP + Bicarbonate → ADP + Carboxybiotin-carboxyl-carrier protein + H+ + phosphate in the cytoplasm. biotin-carboxyl-carrier-protein:carbon-dioxide ligase (ADP-forming), encoded by HMPREF2128_RS07670 and HMPREF2128_RS07670.
Subsystem: Biotin metabolism

- D-Glucose 1-phosphate + H+ + UTP ⇌ Diphosphate + UDPglucose in the cytoplasm. UTP-Glucose-1-Phosphate Uridylyltransferase (EC 2.7.7.9), encoded by HMPREF2128_RS00455.
Subsystem: Galactose metabolism

- GTP + H2O → 7,8-dihydroneopterin 3-triphosphate(4-) + Formate + H+ in the cytoplasm. GTP Cyclohydrolase I (EC 3.5.4.16), encoded by HMPREF2128_RS05575.
Subsystem: Tetrahydrobiopterin metabolism

- L-ascorbate + H+ ⇌ L-xylo-Hexulonolactone in the cytoplasm. L-gulono-1,4-lactone oxidase (EC 1.1.3.8), encoded by HMPREF2128_RS08725.
- L-gulono-1,4-lactone + O2 → Hydrogen peroxide + L-xylo-Hexulonolactone in the cytoplasm. L-gulono-1,4-lactone oxidase (EC 1.1.3.8), encoded by HMPREF2128_RS08725.
Subsystem: Ascorbate and aldarate metabolism

- CO2 + H2O ⇌ H+ + Bicarbonate in the cytoplasm. Carboxylic Acid Dissociation (EC 4.2.1.1), encoded by HMPREF2128_RS03195.
Subsystem: Miscellaneous

- H2O + Diphosphate → H+ + 2 phosphate in the cytoplasm. Inorganic Diphosphatase (EC 3.6.1.1), encoded by HMPREF2128_RS05620.
Subsystem: Oxidative phosphorylation

- ATP + Lipoate ⇌ lipoyl-AMP(1-) + Diphosphate in the cytoplasm. RE1944 (EC 2.3.1.65), encoded by HMPREF2128_RS03460 or HMPREF2128_RS04890.
Subsystem: Lipoate metabolism

- ATP + H2O + selenomethionine → phosphate + Diphosphate + Se-Adenosylselenomethionine in the cytoplasm. Selenomethionine Adenosyltransferase (EC 2.5.1.6), encoded by HMPREF2128_RS03705.
Subsystem: Selenoamino acid metabolism

- dTDP-4-dehydro-6-deoxy-L-mannose(2-) + H+ + NADPH ⇌ dTDP-L-rhamnose + NADP+ in the cytoplasm. dTDP-4-dehydrorhamnose reductase, reversible (EC 1.1.1.133), encoded by HMPREF2128_RS01500 or HMPREF2128_RS01685.
Subsystem: Lipopolysaccharide biosynthesis

- hydrogen cyanide + thiosulfate(2-) ⇌ H+ + Sulfite + thiocyanate in the cytoplasm. Thiosulfate Sulfurtransferase (EC 2.8.1.1), encoded by HMPREF2128_RS09475.
- H+ + NADPH + Oxidized thioredoxin ⇌ NADP+ + Reduced thioredoxin in the cytoplasm. Thioredoxin reductase (EC 1.8.1.9), encoded by HMPREF2128_RS05030.
Subsystem: Sulfur metabolism

- H2O + Peptide-L-methionine + Oxidized thioredoxin ⇌ Peptide-L-methionine (R)-S-oxide + Reduced thioredoxin in the cytoplasm. Peptide-methionine thioredoxin-disulfide S-oxidoreductase, encoded by HMPREF2128_RS09460.
Subsystem: Others